Protoheme biosynthesis in Corynebacterium provencense

Class: Porphyrin-containing compound metabolism. Proteins placed by automatic annotation (unreviewed entries).

Member: coproporphyrinogen III oxidase (coproporphyrin-forming) (EC 1.3.3.15). Genes: hemY (Csp1_12830, A0A2Z3YXC7)
  coproporphyrinogen III + 3 O2 = coproporphyrin III + 3 H2O2 [RHEA:43436]
Member: coproporphyrin ferrochelatase (EC 4.99.1.9). Genes: hemH_1 (Csp1_04400, A0A2Z3YPB5), hemH_2 (Csp1_20540, A0A2Z3YQ17)
  Fe-coproporphyrin III + 2 H(+) = coproporphyrin III + Fe(2+) [RHEA:49572]
